A KEGG organism pathway
Organism: Bradyrhizobium diazoefficiens USDA 110 (Prokaryotes > Bacteria > Alphaproteobacteria > Bradyrhizobium)
Derived from the reference map by orthology, which does not show that the pathway is active here.

Genes
* bll6122: arginase [K01476; EC 3.5.3.1]
* speF (blr7759): ornithine decarboxylase [K01581; EC 4.1.1.17]
* bll3177: ORF_ID:bll3177; Probable arginine/lysine/ornithine decarboxylases [K01581; EC 4.1.1.17]
* blr2485: rieske iron-sulfur protein [K00411; EC 7.1.1.8]

Name of this pathway: Efferocytosis - Bradyrhizobium diazoefficiens USDA 110
KEGG pathway bja04148
Class: Cellular Processes > Transport and catabolism
